Methane metabolism - Acidilobus saccharovorans
KEGG pathway asc00680
Organism: Acidilobus saccharovorans (Prokaryotes > Archaea > Thermoproteota > Acidilobus)
The steps and any description are KEGG's general ones. This genome's genes are matched to them by orthology.
Class: Metabolism > Energy metabolism

Methane is metabolized principally by methanotrophs and methanogens in the global carbon cycle. Methanotrophs consume methane as the only source of carbon, while methanogens produce methane as a metabolic byproduct. Methylotrophs, which are microorganisms that can obtain energy for growth by oxidizing one-carbon compounds, such as methanol and methane, are situated between methanotrophs and methanogens. Methanogens can obtain energy for growth by converting a limited number of substrates to methane under anaerobic conditions. Three types of methanogenic pathways are known: CO2 to methane, methanol to methane, and acetate to methane. Methanogens use 2-mercaptoethanesulfonate (CoM; coenzyme M) as the terminal methyl carrier in methanogenesis and have four enzymes for CoM biosynthesis. Coenzyme B-Coenzyme M heterodisulfide reductase (Hdr), requiring for the final reaction steps of methanogenic pathway, is divided into two types: cytoplasmic HdrABC in most methanogens and membrane-bound HdrED in Methanosarcina species. In methanotrophs and methyltrophs methane is oxidized to form formaldehyde, which is at the diverging point for further oxidation to CO2 for energy source and assimilation for biosynthesis. There are three pathways that convert formaldehyde to C2 or C3 compounds: serine pathway, ribulose monophosphate pathway, and xylulose monophosphate pathway. The first two pathways are found in prokaryotes and the third is found in yeast. As a special case of methylotrophs, various amines can be used as carbon sources in trimethylamine metabolism.

[Reactions]
- Glycine => L-Serine. 5,10-Methylenetetrahydrofolate + Glycine + H2O <=> Tetrahydrofolate + L-Serine (R00945, EC 2.1.2.1). Catalysed by glycine hydroxymethyltransferase: ASAC_1235.
- D-Glycerate => 2-Phospho-D-glycerate. D-Glycerate + ATP <=> 2-Phospho-D-glycerate + ADP (R08572, EC 2.7.1.165). Catalysed by glycerate 2-kinase: ASAC_1021.
- 2-Phospho-D-glycerate <=> Phosphoenolpyruvate. 2-Phospho-D-glycerate <=> Phosphoenolpyruvate + H2O (R00658, EC 4.2.1.11). Catalysed by enolase 1/2/3: ASAC_0832.
- Oxaloacetate => (S)-Malate. (S)-Malate + NAD+ <=> Oxaloacetate + NADH + H+ (R00342, EC 1.1.1.37). Catalysed by malate dehydrogenase: ASAC_0288.
- Acetate <=> Acetyl-CoA. ATP + Acetate + CoA <=> AMP + Diphosphate + Acetyl-CoA (R00235, EC 6.2.1.1). Catalysed by acetyl-CoA synthetase: ASAC_0597, ASAC_0539, ASAC_0997, ASAC_1260.
- Coenzyme F420-0 => Coenzyme F420-1. Coenzyme F420-0 + GTP + L-Glutamate <=> Coenzyme F420-1 + GDP + Orthophosphate (R09399, EC 6.3.2.31). Catalysed by coenzyme F420-0:L-glutamate ligase / coenzyme F420-1:gamma-L-glutamate ligase: ASAC_0727.
- Coenzyme F420-1 => Coenzyme F420. Coenzyme F420-1 + GTP + L-Glutamate <=> Coenzyme F420 + GDP + Orthophosphate (R09400, EC 6.3.2.34). Catalysed by coenzyme F420-0:L-glutamate ligase / coenzyme F420-1:gamma-L-glutamate ligase: ASAC_0727.
- L-Tyrosine => Tyramine. L-Tyrosine <=> Tyramine + CO2 (R00736, EC 4.1.1.25). Catalysed by tyrosine decarboxylase / aspartate 1-decarboxylase: ASAC_0977.
- (2R)-3-Sulfolactate => 3-Sulfopyruvate. (2R)-3-Sulfolactate + NAD+ <=> 3-Sulfopyruvate + NADH + H+ (R07136, EC 1.1.1.37). Catalysed by malate dehydrogenase: ASAC_0288.
- Glycerone phosphate <=> D-Fructose 1,6-bisphosphate. D-Fructose 1,6-bisphosphate <=> Glycerone phosphate + D-Glyceraldehyde 3-phosphate (R01068, EC 4.1.2.13). Catalysed by fructose 1,6-bisphosphate aldolase/phosphatase: ASAC_1229; fructose-bisphosphate aldolase, class I: ASAC_0029.
- D-Fructose 1,6-bisphosphate => D-Fructose 6-phosphate. D-Fructose 1,6-bisphosphate + H2O <=> D-Fructose 6-phosphate + Orthophosphate (R00762, EC 3.1.3.11). Catalysed by fructose 1,6-bisphosphate aldolase/phosphatase: ASAC_1229.
- D-Ribulose 5-phosphate + Formaldehyde <=> D-arabino-Hex-3-ulose 6-phosphate (R05338, EC 4.1.2.43). Catalysed by 3-hexulose-6-phosphate synthase: ASAC_0959.
- D-arabino-Hex-3-ulose 6-phosphate <=> D-Fructose 6-phosphate (R05339, EC 5.3.1.27). Catalysed by 6-phospho-3-hexuloisomerase: ASAC_0446.
- O-Phospho-L-serine => L-Serine. O-Phospho-L-serine + H2O <=> L-Serine + Orthophosphate (R00582, EC 3.1.3.3). Catalysed by phosphoserine phosphatase: ASAC_0818.
- CO2 <=> CO. CO + H2O + 2 Oxidized ferredoxin <=> CO2 + 2 Reduced ferredoxin + 2 H+ (R07157, EC 1.2.7.4). Catalysed by anaerobic carbon-monoxide dehydrogenase iron sulfur subunit: ASAC_0693.
- L-Serine => 5,10-Methylenetetrahydromethanopterin. L-Serine + 5,6,7,8-Tetrahydromethanopterin <=> 5,10-Methylenetetrahydromethanopterin + Glycine + H2O (R09099, EC 2.1.2.1). Catalysed by glycine hydroxymethyltransferase: ASAC_1235.
- 2-Phospho-D-glycerate <=> 3-Phospho-D-glycerate (R01518, EC 5.4.2.11, 5.4.2.12). Catalysed by 2,3-bisphosphoglycerate-dependent phosphoglycerate mutase: ASAC_1494; 2,3-bisphosphoglycerate-independent phosphoglycerate mutase: ASAC_1099.
- Formate => CO2. Formate + NAD+ <=> H+ + CO2 + NADH (R00519, EC 1.17.1.9). Catalysed by formate dehydrogenase major subunit: ASAC_0614, ASAC_1397.
- Acetyl-CoA => Pyruvate. 2 Reduced ferredoxin + Acetyl-CoA + CO2 + 2 H+ <=> 2 Oxidized ferredoxin + Pyruvate + CoA (R01196, EC 1.2.7.1). Catalysed by pyruvate ferredoxin oxidoreductase alpha subunit: ASAC_0098, ASAC_1054; pyruvate ferredoxin oxidoreductase beta subunit: ASAC_0099, ASAC_1053; pyruvate ferredoxin oxidoreductase delta subunit: ASAC_0097, ASAC_1055; pyruvate ferredoxin oxidoreductase gamma subunit: ASAC_0096, ASAC_1056.

[Compounds on the reference map, across all species]
CO2; Pyruvate; Acetyl-CoA; Acetate; Oxaloacetate; Glycine; Glyoxylate; Formate; L-Serine; Formaldehyde; Phosphoenolpyruvate; L-Tyrosine; D-Fructose 6-phosphate; Tetrahydrofolate; Glycerone phosphate; D-Glyceraldehyde 3-phosphate; Methanol; 5,10-Methylenetetrahydrofolate; (S)-Malate; Hydroxypyruvate; Glycerone; 3-Phospho-D-glycerate; D-Ribulose 5-phosphate; Methylamine; Acetyl phosphate; D-Xylulose 5-phosphate; CO; D-Glycerate; 2-Oxoadipate; D-Fructose 1,6-bisphosphate; Tyramine; Dimethylamine; Trimethylamine; Sulfoacetaldehyde; 2-Phospho-D-glycerate; Methanofuran; Coenzyme F420; Formylmethanofuran; O-Phospho-L-serine; S-Formylglutathione; N-Methyl-L-glutamate; Reduced coenzyme F420; Trimethylamine N-oxide; 5,6,7,8-Tetrahydromethanopterin; 5-Formyl-5,6,7,8-tetrahydromethanopterin; Methane; 3-Phosphonooxypyruvate; Coenzyme M; 2-(Methylthio)ethanesulfonate; 5,10-Methenyltetrahydromethanopterin; L-Malyl-CoA; 5,10-Methylenetetrahydromethanopterin; 5-Methyl-5,6,7,8-tetrahydromethanopterin; Coenzyme B; 5-Amino-6-(1-D-ribitylamino)uracil; Coenzyme M 7-mercaptoheptanoylthreonine-phosphate heterodisulfide; 3-Sulfopyruvate; D-arabino-Hex-3-ulose 6-phosphate; (2R)-O-Phospho-3-sulfolactate; (2R)-3-Sulfolactate; S-(Hydroxymethyl)glutathione; (R)-(Homo)2-citrate; 2-Oxopimelate; 2-Oxosuberate; 7-Oxoheptanoic acid; 7-Mercaptoheptanoic acid; 7-Mercaptoheptanoylthreonine; (-)-threo-Iso(homo)2-citrate; (R)-(Homo)3-citrate; (-)-threo-Iso(homo)3-citrate; 5-Methyl-H4SPT; Tetrahydrosarcinapterin; Coenzyme F420-3; Coenzyme F420-1; Coenzyme F420-0; 7,8-Didemethyl-8-hydroxy-5-deazariboflavin; (2S)-Lactyl-2-diphospho-5'-guanosine; (2S)-2-Phospholactate; cis-(Homo)2-aconitate; cis-(Homo)3-aconitate; gamma-Glutamyltyramine; (5-Formylfuran-3-yl)methyl phosphate; [5-(Aminomethyl)furan-3-yl]methyl phosphate; [5-(Aminomethyl)furan-3-yl]methyl diphosphate; (4-{4-[2-(gamma-L-Glutamylamino)ethyl]phenoxymethyl}furan-2-yl)methanamine; 5-Amino-5-(4-hydroxybenzyl)-6-(D-ribitylimino)-5,6-dihydrouracil; Dehydro coenzyme F420-0; Enolpyruvoyl-2-diphospho-5'-guanosine

[Related pathways]
- Glycolysis / Gluconeogenesis; Pentose phosphate pathway; Glycine, serine and threonine metabolism; Lysine biosynthesis; Glyoxylate and dicarboxylate metabolism; Other carbon fixation pathways; Riboflavin metabolism; Folate biosynthesis; Nitrogen metabolism; Sulfur metabolism
